Pathway: Novobiocin biosynthesis - Leadbettera azotonutricia
KEGG pathway taz00401
Organism: Leadbettera azotonutricia (Prokaryotes > Bacteria > Spirochaetota > Leadbettera)
Projected from a reference pathway through KEGG orthologs, so not all of it need apply to this organism.
Class: Metabolism > Biosynthesis of other secondary metabolites

[Reactions]
  L-Tyrosine <=> 3-(4-Hydroxyphenyl)pyruvate. L-Tyrosine + 2-Oxoglutarate <=> 3-(4-Hydroxyphenyl)pyruvate + L-Glutamate (R00734, EC 2.6.1.1, 2.6.1.9). Catalysed by histidinol-phosphate aminotransferase: TREAZ_3236; aspartate aminotransferase: TREAZ_0465.
  Prephenate => 3-(4-Hydroxyphenyl)pyruvate. Prephenate + NAD+ <=> 3-(4-Hydroxyphenyl)pyruvate + CO2 + NADH + H+ (R01728, EC 1.3.1.12). Catalysed by prephenate dehydrogenase: TREAZ_0057.
